Pathway: Phagosome - Methanothrix harundinacea
KEGG pathway mhi04145
Organism: Methanothrix harundinacea (Prokaryotes > Archaea > Methanobacteriota > Methanothrix)
The steps and any description are KEGG's general ones. This genome's genes are matched to them by orthology.
Class: Cellular Processes > Transport and catabolism

[Genes]
- Mhar_2392: Protein translocase subunit secE/sec61 gamma [K07342]
- Mhar_0144: Alkaline phosphatase family protein [K01077; EC 3.1.3.1]
- Mhar_0409: Alkaline phosphatase family protein [K01077; EC 3.1.3.1]
